Organism: Streptomyces resistomycificus. Proteins placed by automatic annotation (unreviewed entries).

Sub-pathway: (S)-ureidoglycolate from allantoate (aminidohydrolase route)
Step 1 of 1: allantoicase (EC 3.5.3.4). Genes: alc (ADK37_25235, A0A0L8L486)
  allantoate + H2O = (S)-ureidoglycolate + urea [RHEA:11016]

Pathway: (S)-allantoin degradation (nitrogen metabolism) in Streptomyces resistomycificus.
